EMBL GEMs Algoriphagus marinus am2: Sulfur metabolism
Organism: Algoriphagus marinus am2
5 reactions and 4 genes.
The model file names no subsystems; reactions are grouped by the subsystem or pathway that their identifiers have in BiGG, VMH, KEGG or MetaCyc, so a group may be only a fragment of its pathway.

1. Adenosine 5'-phosphosulfate reductase; (APSR), EC 1.8.4.10
   Adenosine 5'-phosphosulfate + Reduced thioredoxin → AMP + 2 H+ + Sulfite + Oxidized thioredoxin  (cytosol)
   Genes: WP_075350109.1

2. Sulfite reductase (NADPH2) (SULRi), EC 1.8.1.2
   5 H+ + 3 NADPH + Sulfite → 3 H2O + Hydrogen sulfide + 3 NADP+  (cytosol)
   Genes: WP_075350111.1 and WP_075351650.1

3. Thiosulfate Reductase (TSULR3e), EC 2.8.1.3
   2 Reduced glutathione + Thiosulfate ⇌ Oxidized glutathione + Hydrogen sulfide + Sulfite  (cytosol)

4. FMNH2 dependent monooxygenase (FDMOtau)
   Reduced FMN + O2 + Taurine → Aminoacetaldehyde + FMN + H+ + H2O + Sulfite  (cytosol)

5. Aminoacetaldehyde oxidation (ALDD31)
   Aminoacetaldehyde + H2O + NAD+ → Glycine + 2 H+ + NADH  (cytosol)
   Genes: WP_075349491.1